Organism: Thermaerobacillus caldiproteolyticus. Proteins placed by automatic annotation (unreviewed entries).

Sub-pathway: S-methyl-5-thio-alpha-D-ribose 1-phosphate from S-methyl-5'-thioadenosine (hydrolase route)
Step 1 of 2: adenosylhomocysteine nucleosidase (EC 3.2.2.9); methylthioadenosine nucleosidase (EC 3.2.2.16). Genes: mtnN (HNR31_000334, A0A7V9Z3W8)
  S-methyl-5'-thioadenosine + H2O = 5-(methylsulfanyl)-D-ribose + adenine [RHEA:13617]
  5'-deoxyadenosine + H2O = 5-deoxy-D-ribose + adenine [RHEA:29859]
  S-adenosyl-L-homocysteine + H2O = S-(5-deoxy-D-ribos-5-yl)-L-homocysteine + adenine [RHEA:17805]
Step 2 of 2: S-methyl-5-thioribose kinase (EC 2.7.1.100). Genes: mtnK (HNR31_001032, A0A7V9Z564)
  5-(methylsulfanyl)-D-ribose + ATP = 5-(methylsulfanyl)-alpha-D-ribose 1-phosphate + ADP + H(+) [RHEA:22312]

Sub-pathway: L-methionine from S-methyl-5-thio-alpha-D-ribose 1-phosphate
Step 1 of 6: S-methyl-5-thioribose-1-phosphate isomerase (EC 5.3.1.23). Genes: mtnA (HNR31_001033, A0A7V9Z578)
  5-(methylsulfanyl)-alpha-D-ribose 1-phosphate = 5-(methylsulfanyl)-D-ribulose 1-phosphate [RHEA:19989]
Step 2 of 6: methylthioribulose 1-phosphate dehydratase (EC 4.2.1.109). Genes: mtnB (HNR31_001027, A0A7V9Z547)
  5-(methylsulfanyl)-D-ribulose 1-phosphate = 5-methylsulfanyl-2,3-dioxopentyl phosphate + H2O [RHEA:15549]
Step 3 of 6: 2,3-diketo-5-methylthiopentyl-1-phosphate enolase (EC 5.3.2.5). Genes: mtnW (HNR31_001029, A0A7V9Z580)
  5-methylsulfanyl-2,3-dioxopentyl phosphate = 2-hydroxy-5-methylsulfanyl-3-oxopent-1-enyl phosphate [RHEA:18769]
Step 4 of 6: 2-hydroxy-3-keto-5-methylthiopentenyl-1-phosphate phosphatase (EC 3.1.3.87). Genes: mtnX (HNR31_001028, A0A7V9Z5C5)
  2-hydroxy-5-methylsulfanyl-3-oxopent-1-enyl phosphate + H2O = 1,2-dihydroxy-5-(methylsulfanyl)pent-1-en-3-one + phosphate [RHEA:14481]
Step 5 of 6: acireductone dioxygenase (Fe(2+)-requiring) (EC 1.13.11.54); acireductone dioxygenase (Ni(2+)-requiring) (EC 1.13.11.53). Genes: mtnD (HNR31_001026, A0A7W0BZA1)
  1,2-dihydroxy-5-(methylsulfanyl)pent-1-en-3-one + O2 = 4-methylsulfanyl-2-oxobutanoate + formate + 2 H(+) [RHEA:24504]
  1,2-dihydroxy-5-(methylsulfanyl)pent-1-en-3-one + O2 = 3-(methylsulfanyl)propanoate + CO + formate + 2 H(+) [RHEA:14161]

Pathway: L-methionine biosynthesis via salvage pathway (amino-acid biosynthesis) in Thermaerobacillus caldiproteolyticus.
